Organism: Vibrio ruber DSM 16370. Proteins placed by automatic annotation (unreviewed entries).

Sub-pathway: UMP from uridine
Step 1 of 1: uridine/cytidine kinase (EC 2.7.1.48). Genes: udk (VR7878_02115, A0A1R4LKI9)
  cytidine + ATP = CMP + ADP + H(+) [RHEA:24674]
  uridine + ATP = UMP + ADP + H(+) [RHEA:16825]

Sub-pathway: uracil from uridine (phosphorylase route)
Step 1 of 1: uridine phosphorylase (EC 2.4.2.3); pyrimidine-nucleoside phosphorylase (EC 2.4.2.2). Genes: udp (VR7878_02119, A0A1R4LL07)
  uridine + phosphate = alpha-D-ribose 1-phosphate + uracil [RHEA:24388]

Sub-pathway: UMP from uracil
Step 1 of 1: uracil phosphoribosyltransferase (EC 2.4.2.9). Genes: upp (VR7878_01069, A0A1R4LES6)
  UMP + diphosphate = 5-phospho-alpha-D-ribose 1-diphosphate + uracil [RHEA:13017]

Pathway: UMP biosynthesis via salvage pathway (pyrimidine metabolism) in Vibrio ruber DSM 16370.
